# LOC104815017 targets (part 2 of 2)

Organism: Tarenaya hassleriana
Source: PlantRegMap
Method: promoter scan with the factor's binding motif, no further support

Genes with the motif in their promoter, continued:
LOC104814528, LOC104819250, LOC104799734, LOC104821790, LOC104803031, LOC104811225, LOC104821837, LOC104807399, LOC104820034, LOC104805635, LOC104805035, LOC104824822, LOC104804275, LOC104818435, LOC104808842, LOC104798691, LOC104805397, LOC104821682, LOC104826836, LOC104815976, LOC104823262, LOC104799492, LOC104808235, LOC104806756, LOC104815506,
LOC104817517, LOC104809773, LOC104821822, LOC104798836, LOC104815980, LOC104816782, LOC104824456, LOC104798389, LOC104806287, LOC104822650, LOC104814688, LOC104807432, LOC104819676, LOC104821190, LOC104822627, LOC104799088, LOC104804879, LOC104813281, LOC104817575, LOC104814448, LOC104803156, LOC104801793, LOC104799026, LOC104806098, LOC104815420,
LOC104809229, LOC104822884, LOC104807909, LOC104805624, LOC104803974, LOC104800134, LOC104810296, LOC104822670, LOC104813436, LOC104798699, LOC104825096, LOC104807365, LOC104810040, LOC104819181, LOC104808512, LOC104817556, LOC104807011, LOC104819795, LOC104803501, LOC104808899, LOC104820445, LOC104821950, LOC104817760, LOC104804315, LOC104812519,
LOC104798968, LOC104814943, LOC104821388, LOC104825027, LOC104806749, LOC104812099, LOC104827193, LOC104810895, LOC104808911, LOC104807046, LOC104825577, LOC104811222, LOC104823612, LOC104818817, LOC104807591, LOC104808994, LOC104807990, LOC104815774, LOC104823266, LOC104799814, LOC104798879, LOC104818776, LOC104823157, LOC104818103, LOC104806407,
LOC104818291, LOC104822770, LOC104800708, LOC104818426, LOC104815934, LOC104807837, LOC104816972, LOC104815453, LOC104801259, LOC104822807, LOC104810330, LOC104809498, LOC104826342, LOC104818999, LOC104798886, LOC104822618, LOC104799072, LOC104811134, LOC104819280, LOC104812266, LOC104805278, LOC104807835, LOC104820010, LOC104815985, LOC104801964,
LOC104806337, LOC104800550, LOC104821850, LOC104814527, LOC104809708, LOC104804052, LOC104827511, LOC104801187, LOC104813473, LOC104815863, LOC104805322, LOC104805328, LOC104823660, LOC104821832, LOC104819655, LOC104815777, LOC104823438, LOC104827144, LOC104817826, LOC104801276, LOC104810938, LOC104818511, LOC104818140, LOC104802359, LOC104804531,
LOC104811322, LOC104807040, LOC104820762, LOC104809449, LOC104806134, LOC104823495, LOC104821581, LOC104810817, LOC104805579, LOC104810256, LOC104805095, LOC104800081, LOC104799158, LOC104798687, LOC104827275, LOC104809031, LOC104815548, LOC104804641, LOC104799670, LOC104800349, LOC104801208, LOC104808299, LOC104799729, LOC104803238, LOC104809476,
LOC104802478, LOC104804796, LOC104817582, LOC104804845, LOC104820741, LOC104826959, LOC104809714, LOC104813457, LOC104808496, LOC104802655, LOC104822067, LOC104807847, LOC104825356, LOC104809168, LOC104808225, LOC104810650, LOC104820083, LOC104812472, LOC104821341, LOC104816041, LOC104814655, LOC104823519, LOC104816720, LOC104821798, LOC104809090,
LOC104801966, LOC104822217, LOC104825419, LOC104803741, LOC104806087, LOC104818950, LOC104804948, LOC104815581, LOC104818547, LOC104814542, LOC104822928, LOC104813889, LOC104821506, LOC104813151, LOC104826997, LOC104820825, LOC104798566, LOC104821336, LOC104811689, LOC104818142, LOC104827443, LOC104806058, LOC104806934, LOC104807628, LOC104801295,
LOC104810742, LOC104816364, LOC104810344, LOC104821218, LOC104817205, LOC104819237, LOC104811602, LOC104826457, LOC104827402, LOC104807022, LOC104802895, LOC104816965, LOC104805726, LOC104808809, LOC104827440, LOC104808344, LOC104817102, LOC104822098, LOC104801599, LOC104798663, LOC104805532, LOC104817170, LOC104815866, LOC104826313, LOC104810723,
LOC104817810, LOC104814678, LOC104800330, LOC104813070, LOC104824682, LOC104798441, LOC104825877, LOC104825287, LOC104824631, LOC104799037, LOC104816634, LOC104819224, LOC104822219, LOC104812443, LOC104808150, LOC104823799, LOC104818802, LOC104802338, LOC104809000, LOC104803961, LOC104823107, LOC104813248, LOC104800095, LOC104823458, LOC104805464,
LOC104817648, LOC104802988, LOC104812855, LOC104823308, LOC104802925, LOC104800234, LOC104805364, LOC104808716, LOC104822999, LOC104801106, TRNAQ-CUG, LOC104810156, LOC104813856, LOC104820620, LOC104809666, LOC104825430, LOC104822515, LOC104821648, LOC104803189, LOC104809760, LOC104803779, LOC104798961, LOC104821198, LOC104804787, LOC104826005,
LOC104824487, LOC104827599, LOC104817126, LOC104814758, LOC104806992, LOC104800026, LOC104801135, LOC104799172, LOC104809994, LOC104801726, LOC104822189, LOC104802682, LOC104818494, LOC104801521, LOC104824449, LOC104798472, LOC104823741, LOC104818331, LOC104805563, LOC104806898, LOC104826646, LOC104818285, LOC104821931, LOC104803896, LOC104803312,
LOC104799557, LOC104822461, LOC104813581, LOC104816380, LOC104798731, LOC104810418, LOC104823432, LOC104825200, LOC104827603, LOC104819325, LOC104813462, LOC104827108, LOC104814203, LOC104810405, LOC104803393, LOC104802559, LOC104822693, LOC104813778, LOC104815853, LOC104825146, LOC104811604, LOC104811947, LOC104813438, LOC104803121, LOC104816350,
LOC104826779, LOC104816572, LOC104824913, LOC104798419, LOC104824005, LOC104801345, LOC104803135, LOC104806850, LOC104824128, LOC104807987, LOC104816536, LOC104810176, LOC104818048, LOC104827339, LOC104809416, LOC104826951, LOC104823283, LOC104801191, LOC104799257, LOC104814993, LOC104822033, LOC104806284, LOC104802427, LOC104821371, LOC104800894,
LOC104813928, LOC104810581, LOC104809493, LOC104802575, LOC104825195, LOC104807162, LOC104817665, LOC104810498, LOC104800297, LOC104821875, LOC104813241, LOC104805314, LOC104814386, LOC104799907, LOC104825909, LOC104799432, LOC104825709, LOC104822497, LOC104798619, LOC104802209, LOC104800053, LOC104805051, LOC104819356, LOC104798459, LOC104822268,
LOC104825081, LOC104821710, LOC104821635, LOC104805130, LOC104809943, LOC104799982, LOC104813013, LOC104809491, LOC104824421, LOC104819370, LOC104801181, LOC104824188, LOC104801118, LOC104808069, LOC104817232, LOC104805073, LOC104811148, LOC104806935, LOC104801735, LOC104807291, LOC104823056, LOC104804989, LOC104823302, LOC104804242, LOC104817118,
LOC104821625, LOC104806723, LOC104820549, LOC104825908, LOC104810401, LOC104822858, LOC104814788, LOC104805943, LOC104809939, LOC104823351, LOC104806168, LOC104825865, LOC104818031, LOC104806985, LOC104818515, LOC104802365, LOC104799214, LOC104806984, LOC104812735, LOC104805649, LOC104805126, LOC104806552, LOC104807657, LOC104823183, LOC104817982,
LOC104804174, LOC104816061, LOC104798364, LOC104810797, LOC104822314, LOC104824813, LOC104813191, LOC104812551, LOC104811311, LOC104815534, LOC104824554, LOC104807228, LOC104809457, LOC104826470, LOC104821557, LOC104798536, LOC104815446, LOC104802774, LOC104802796, LOC104815419, LOC104821173, LOC104816164, LOC104823119, LOC104810034, LOC104823751,
LOC104810526, LOC104806103, LOC104820345, LOC104802759, LOC104820695, LOC104819374, LOC104823424, LOC104807590, LOC104799267, LOC104800557, LOC104802642, LOC104824587, LOC104819910, LOC104815799, LOC104816748, LOC104811780, LOC104818184, LOC104812791, LOC104811309, LOC104815005, LOC104817439, LOC104826175, LOC104800910, LOC104814441, LOC104814619,
LOC104807005, LOC104825489, LOC104805159, LOC104800491, LOC104802300, LOC104815006, LOC104811361, LOC104801397, LOC104803256, LOC104803889, LOC104802601, LOC104823309, LOC104804639, LOC104803002, LOC104825051, TRNAE-UUC, LOC104814664, LOC104803457, LOC104812125, LOC104814052, LOC104803078, LOC104823564, LOC104816394, LOC104803566, LOC104798658,
LOC104802716, LOC104819470, LOC104806458, LOC104812168, LOC104816271, LOC104822178, LOC104804453, LOC104807107, LOC104811802, LOC104809922, LOC104810083, LOC104803963, LOC104818115, LOC104817600, LOC104821348, LOC104807063, LOC104825345, LOC104810930, LOC104806882, LOC104811915, LOC104827311, LOC104811364, LOC104813392, LOC104818804, LOC104804075,
LOC104824885, LOC104808827, LOC104801043, LOC104822657, LOC104817780, LOC104823998, LOC104816933, LOC104825564, LOC104812949, LOC104822555, LOC104812462, LOC104803539, LOC104814404, LOC104814957, LOC104801241, LOC104803770, LOC104805768, LOC104801914, LOC104818486, LOC104810770, LOC104800940, LOC104815868, LOC104809117, TRNAL-AAG, LOC104808820,
LOC104799725, LOC104821659, LOC104824267, LOC104801696, LOC104806977, LOC104804110, LOC104800136, LOC104817644, LOC104800058, LOC104822944, LOC104818222, LOC104817764, LOC104814863, LOC104826645, LOC104824586, LOC104820511, LOC104810438, LOC104803203, LOC104809199, LOC104808422, LOC104806794, LOC104802245, LOC104815091, LOC104814449, LOC104799958,
LOC104808321, LOC104799595, LOC104808439, LOC104821815, LOC104826359, LOC104824752, LOC104807442, LOC104800907, LOC104810213, LOC104819120, LOC104815000, LOC104825439, LOC104802417, LOC104803538, LOC104826984, LOC104808223, LOC104802550, LOC104827218, LOC104815151, LOC104821116, LOC104817206, LOC104809206, LOC104822079, LOC104820248, LOC104807925,
LOC104824387, LOC104823313, LOC104821585, LOC104820052, LOC104820721, LOC104821378, LOC104827477, LOC104802893, LOC104807679, LOC104825741, LOC104814001, LOC104827244, LOC104816997, LOC104800580, LOC104803270, LOC104822034, LOC104816724, LOC104804960, LOC104800019, LOC104823989, LOC104813468, LOC104808993, LOC104817979, LOC104825567, LOC104824843,
LOC104827750, LOC104823389, LOC104812293, LOC104825745, LOC104821469, LOC104810835, LOC104813217, LOC104799224, LOC104819769, LOC104820879, LOC104816163, LOC104798992, LOC104824784, LOC104816746, LOC104798835, LOC104801465, LOC104809088, LOC104809392, LOC104807885, LOC104801379, LOC104808792, LOC104817837, LOC104814123, LOC104799411, LOC104818529,
LOC104811315, LOC104820898, LOC104826610, LOC104825201, LOC104808465, LOC104811514, LOC104826574, LOC104801526, LOC104817401, LOC104823331, LOC104825666, LOC104800371, LOC104803494, LOC104806815, LOC104808765, LOC104812303, LOC104815678, LOC104811597, LOC104807271, LOC104800012, LOC104812545, LOC104825977, LOC104806159, LOC104807118, LOC104806431,
LOC104803620, LOC104820361, LOC104799866, LOC104813308, LOC104806415, LOC104809238, LOC104825333, LOC104824620, LOC104810818, LOC104826542, LOC104808547, LOC104805081, LOC104824191, LOC104809006, LOC104827470, LOC104808752, LOC104811886, LOC104826012, LOC104819541, LOC104806771, LOC104818873, LOC104801628, LOC104811914, LOC104824777, LOC104812859,
LOC104801562, LOC104804019, LOC104812023, LOC104804078, LOC104821863, LOC104827279, LOC104799304, LOC104799455, LOC104807839, LOC104826753, LOC104821445, LOC104812172, LOC104810236, LOC104820651, LOC104824622, LOC104824750, LOC104822762, LOC104815839, LOC104812580, LOC104817847, LOC104804899, LOC104821614, LOC104812914, LOC104805592, LOC104820137,
LOC104826170, LOC104806766, LOC104804817, LOC104818536, LOC104802402, LOC104808291, LOC104819428, LOC104807300, LOC104810691, LOC104821758, TRNAL-CAG, LOC104827243, LOC104807364, LOC104809008, LOC104809195, LOC104819422, LOC104800223, LOC104821346, LOC104808340, LOC104822269, LOC104827573, LOC104808453, LOC104803081, LOC104821174, LOC104800761,
LOC104800944, LOC104801627, LOC104822118, LOC104826622, LOC104801177, LOC104817013, LOC104820501, LOC104804121, LOC104812182, LOC104825144, LOC104800317, LOC104807828, LOC104799525, LOC104803427, LOC104800779, LOC104803986, LOC104822438, LOC104813296, LOC104817147, LOC104823498, LOC104816224, LOC104803115, LOC104800116, LOC104820013, LOC104806990,
LOC104814697, LOC104813673, LOC104816261, LOC104820811, LOC104817674, LOC104826927, LOC104812494, LOC104818524, LOC104806119, LOC104824163, LOC104818349, LOC104810923, LOC104801910, LOC104816823, LOC104803599, LOC104800838, LOC104813692, LOC104806901, LOC104812358, LOC104823357, LOC104809029, LOC104807087, LOC104825380, LOC104802276, LOC104801573,
LOC104802457, LOC104814797, LOC104804896, LOC104822974, LOC104818917, LOC104819909, LOC104798716, LOC104810387, LOC104807905, LOC104815683, LOC104800193, LOC104801899, LOC104810542, LOC104799380, LOC104823349, LOC104815549, LOC104799657, LOC104821590, LOC104803157, LOC104805583, LOC104802880, LOC104814696, LOC104816353, LOC104813356, LOC104814197,
LOC104807800, LOC104809444, LOC104821315, LOC104819642, LOC104824779, LOC104817555, LOC104826938, LOC104798438, LOC104820441, LOC104799407, LOC104817720, LOC104817981, LOC104800403, LOC104803054, LOC104816340, LOC104798881, LOC104816064, LOC104799523, LOC104817822, LOC104801686, LOC104801647, LOC104817015, LOC104815917, LOC104801555, LOC104811801,
LOC104822262, LOC104826677, LOC104799560, LOC104820684, LOC104820835, LOC104812395, LOC104823556, LOC104816305, LOC104800906, LOC104802071, LOC104804087, LOC104799044, LOC104802953, LOC104801709, LOC104808824, LOC104826008, LOC104819375, LOC104804526, LOC104804003, LOC104818102, LOC104801875, LOC104802544, LOC104804967, LOC104815652, LOC104821244,
LOC104815902, LOC104802638, LOC104820599, LOC104805653, LOC104814163, LOC104815972, LOC104801705, LOC104813156, LOC104810271, LOC104810610, LOC104816377, LOC104816872, LOC104817088, LOC104801388, LOC104823110, LOC104815204, LOC104817596, LOC104809828, LOC104807868, LOC104801977, LOC104819811, LOC104815824, LOC104799498, LOC104812043, LOC104808673,
LOC104825185, LOC104801802, LOC104825150, LOC104825416, LOC104813054, LOC104818166, LOC104798526, LOC104806829, LOC104819248, LOC104810652, LOC104807908, LOC104827226, LOC104802202, LOC104810676, LOC104825006, LOC104819161, LOC104818325, LOC104823737, LOC104814410, LOC104812169, LOC104824526, LOC104800376, LOC104807843, LOC104806678, LOC104807794,
LOC104801166, LOC104807737, LOC104799942, LOC104811090, LOC104802019, LOC104799876, LOC104819128, LOC104812403, LOC104814390, LOC104817219, LOC104814396, LOC104807290, LOC104814751, LOC104808596, LOC104814335, LOC104822803, LOC104811292, LOC104816206, LOC104801105, LOC104803416, LOC104802594, LOC104818579, LOC104806587, LOC104815589, LOC104815761,
LOC104817491, LOC104801250, LOC104805660, LOC104805907, LOC104814645, LOC104820012, LOC104806521, LOC104813208, LOC104802524, LOC104826621, LOC104806666, LOC104821602, LOC104802595, LOC104810757, LOC104803014, LOC104821438, LOC104820475, LOC104820562, LOC104822776, LOC104813578, LOC104811227, LOC104817238, LOC104818017, LOC104824672, LOC104813351,
LOC104826069, LOC104798851, LOC104823307, LOC104806212, LOC104815925, LOC104809661, LOC104810979, LOC104822536, LOC104809239, LOC104821427, LOC104806240, LOC104821013, LOC104827314, LOC104819337, LOC104806478, LOC104800808, LOC104810373, LOC104825007, LOC104818706, LOC104806491, LOC104799381, LOC104800525, LOC104826865, LOC104800433, LOC104823448,
LOC104804295, LOC104821913, LOC104815447, LOC104809783, LOC104821443, LOC104817536, LOC104814287, LOC104824663, LOC104814113, LOC104818065, LOC104818187, LOC104826504, LOC104808420, LOC104819036, LOC104821734, LOC104824998, LOC104799466, LOC104813340, LOC104826253, LOC104823664, LOC104825182, LOC104814194, LOC104807210, LOC104813756, LOC104806441,
LOC104817494, LOC104816092, LOC104825733, LOC104804380, LOC104818679, LOC104804130, LOC104798884, LOC104826015, LOC104805654, LOC104800220, LOC104804264, LOC104798681, LOC104804477, LOC104822779, LOC104804115, LOC104805993, LOC104812904, LOC104808590, LOC104823526, LOC104822853, LOC104821570, LOC104824893, LOC104807027, LOC104800473, LOC104805995,
LOC104817474, LOC104816231, LOC104804835, LOC104808868, LOC104798589, LOC104799042, LOC104815539, LOC104821339, LOC104816501, LOC104827071, LOC104827328, LOC104817518, LOC104822972, LOC104824520, LOC104820153, LOC104820313, LOC104813355, LOC104808545, LOC104810695, LOC104816266, LOC104825894, LOC104798565, LOC104820450, LOC104804053, LOC104811113,
LOC104806181, LOC104812695, LOC104814573, LOC104815764, LOC104821715, LOC104822802, LOC104804146, LOC104820924, LOC104808338, LOC104824571, LOC104809996, LOC104805709, LOC104823112, LOC104827749, LOC104808734, LOC104820693, LOC104803185, LOC104810169, LOC104825984, LOC104801354, LOC104801249, LOC104825820, LOC104814022, LOC104823121, LOC104822691,
LOC104801576, LOC104808005, LOC104818230, LOC104826851, LOC104815645, LOC104806089, LOC104804660, LOC104809175, LOC104806595, LOC104804183, LOC104810795, LOC104820717, LOC104809622, LOC104798582, LOC104806245, LOC104802523, LOC104815149, LOC104824466, LOC104810140, LOC104827673, LOC104808378, LOC104823622, LOC104815588, LOC104800270, LOC104809738,
LOC104800002, LOC104806274, LOC104824542, LOC104820247, LOC104820209, LOC104810619, LOC104800261, LOC104809759, LOC104819774, LOC104803422, LOC104823346, LOC104822163, LOC104824655, LOC104801539, LOC104811891, LOC104812495, LOC104809999, LOC104827697, LOC104822814, LOC104822756, LOC104824079, LOC104814864, LOC104808036, LOC104826697, LOC104801824,
LOC104819318, LOC104799660, LOC104809988, LOC104823952, LOC104816321, LOC104815757, LOC104816617, LOC104804455, LOC104816471, LOC104811098, LOC104808407, LOC104798347, LOC104800583, LOC104809037, LOC104825175, LOC104812832, LOC104803923, LOC104823132, LOC104802228, LOC104814574, LOC104824854, LOC104817840, LOC104815292, LOC104826152, LOC104799372,
LOC104807595, LOC104821381, LOC104813350, LOC104818844, LOC104799831, LOC104814547, LOC104813087, LOC104803800, LOC104799764, LOC104814488, LOC104827571, LOC104800329, LOC104801730, LOC104817480, LOC104812444, LOC104803200, LOC104825307, LOC104814320, LOC104826560, LOC104807045, LOC104803641, LOC104806773, LOC104821746, LOC104823340, LOC104815758,
LOC104809576, LOC104808274, LOC104816837, LOC104806332, LOC104818841, LOC104816658, LOC104821711, LOC104814106, LOC104800252, LOC104827542, LOC104817001, LOC104825900, LOC104808852, LOC104799153, LOC104813118, LOC104809114, LOC104825640, LOC104820331, LOC104803644, LOC104799357, LOC104815310, LOC104821283, LOC104821723, LOC104804629, LOC104810609,
LOC104825212, LOC104814127, LOC104820087, LOC104810065, LOC104804596, LOC104825003, LOC104811734, LOC104804051, LOC104819392, LOC104813805, LOC104818358, LOC104805007, LOC104814436, LOC104811270, LOC104805351, LOC104809003, LOC104826365, TRNAR-UCU, LOC104801235, LOC104812916, LOC104822247, LOC104820433, LOC104798722, LOC104802065, LOC104824761,
LOC104803509, LOC104798622, LOC104814128, LOC104826568, LOC104825349, LOC104816084, LOC104813187, LOC104808617, LOC104819039, LOC104801934, LOC104798516, LOC104798742, LOC104818528, LOC104798940, LOC104809129, LOC104812288, LOC104814425, LOC104808445, LOC104804417, LOC104803294, LOC104814424, LOC104825988, LOC104806750, LOC104802340, LOC104806742,
LOC104817453, LOC104816891, LOC104800549, LOC104813337, LOC104817671, LOC104822757, LOC104824377, LOC104808093, LOC104800912, LOC104808625, LOC104818595, LOC104811504, LOC104804826, LOC104812195, LOC104826735, LOC104801972, LOC104810196, LOC104809093, LOC104801441, LOC104799891, LOC104802750, LOC104812909, LOC104823736, LOC104804586, LOC104825308,
LOC104816546, LOC104802334, LOC104806070, LOC104802241, LOC104804413, LOC104818770, LOC104811635, LOC104822891, LOC104822930, LOC104814443, LOC104817353, LOC104812366, LOC104809595, LOC104801619, LOC104807080, LOC104808339, LOC104803159, LOC104814061, LOC104826442, LOC104798636, LOC104825456, LOC104820761, LOC104813000, LOC104809956, LOC104810234,
LOC104817973, LOC104825936, LOC104818575, LOC104800461, LOC104805721, LOC104826266, LOC104810884, LOC104816526, LOC104798783, LOC104816703, LOC104802567, LOC104808897, LOC104801473, LOC104804727, LOC104818436, LOC104815392, LOC104801611, LOC104821288, LOC104811641, LOC104803111, LOC104803905, LOC104827037, LOC104814738, LOC104820024, LOC104804962,
LOC104807382, LOC104824774, LOC104827203, LOC104805676, LOC104823772, LOC104805889, LOC104817740, LOC104826579, LOC104810150, LOC104812528, LOC104805039, LOC104803314, LOC104821784, LOC104800032, LOC104808087, LOC104816662, LOC104815355, LOC104819322, LOC104821113, LOC104819255, LOC104820265, LOC104811697, LOC104808027, LOC104805500, LOC104810758,
LOC104811675, LOC104801653, LOC104815979, LOC104813216, LOC104815890, LOC104813154, LOC104824314, LOC104827067, LOC104825913, LOC104823076, LOC104798668, LOC104804913, LOC104823687, LOC104802597, LOC104826671, LOC104808466, LOC104822607, LOC104818130, LOC104826777, LOC104826129, LOC104816097, LOC104816218, LOC104806444, LOC104809695, LOC104804883,
LOC104819157, LOC104810939, LOC104821041, LOC104806616, LOC104806205, LOC104804635, LOC104806624, LOC104810540, LOC104817140, LOC104827680, LOC104809808, LOC104799103, LOC104813642, LOC104811102, LOC104812860, LOC104802768, LOC104802827, LOC104808732, TRNAV-CAC, LOC104800130, LOC104819994, LOC104804296, LOC104805476, LOC104820100, LOC104799134,
LOC104811517, LOC104806767, LOC104804891, LOC104821729, LOC104819928, LOC104817358, LOC104824071, LOC104815183, LOC104815832

Product: ethylene-responsive transcription factor SHINE 2
